# Nucleotide metabolism > pyrimidines > catabolism > cytidine deaminase

Organism: Oryza sativa ssp. japonica
Source: MapMan bin assignment (PLAZA 5.0)

Genes assigned to this bin (2):
- LOC4325937 (cytidine deaminase 1)
- Os06g0611600

Identifier: 6.2.4.2
Parent bin: Nucleotide metabolism > pyrimidines > catabolism
